MapMan bin: RNA processing > pre-mRNA splicing > spliceosome assembly and disassembly > RNA helicase activities > RNA helicase (Sub2)
Species: Oryza sativa Kitaake
Database: MapMan bin assignment (PLAZA 5.0)
Identifier: 16.2.7.1.1
Parent bin: RNA processing > pre-mRNA splicing > spliceosome assembly and disassembly > RNA helicase activities

Genes assigned to this bin (2):
- OsKitaake01g204600
- OsKitaake01g204700
